MapMan bin: Enzyme classification > EC_1 oxidoreductases > EC_1 > 11 oxidoreductase acting on peroxide as acceptor
Species: Ostreococcus lucimarinus
Database: MapMan bin assignment (Mercator4 X4, Ensembl Plants 39)
Identifier: 50.1.11
Parent bin: Enzyme classification > EC_1 oxidoreductases

Genes assigned to this bin (1):
- OSTLU_28213 (predicted protein)
